Photosynthesis > photophosphorylation > photosystem I > assembly and maintenance > assembly factor (Y3IP1)
Ceratophyllum demersum, MapMan bin assignment (PLAZA 5.0)

Identifier: 1.1.4.3.6
Parent bin: Photosynthesis > photophosphorylation > photosystem I > assembly and maintenance

Genes assigned to this bin (2):
- CDE11G0809
- CDE11G1016
